Lipid IV(A) biosynthesis in Zhengella mangrovi

Class: Glycolipid biosynthesis. Proteins placed by automatic annotation (unreviewed entries).

Sub-pathway: lipid IV(A) from (3R)-3-hydroxytetradecanoyl-[acyl-carrier-protein] and UDP-N-acetyl-alpha-D-glucosamine
Step 2 of 6: UDP-3-O-acyl-N-acetylglucosamine deacetylase (EC 3.5.1.108). Genes: lpxC (CSC94_07735, A0A2G1QPY8)
  a UDP-3-O-[(3R)-3-hydroxyacyl]-N-acetyl-alpha-D-glucosamine + H2O = a UDP-3-O-[(3R)-3-hydroxyacyl]-alpha-D-glucosamine + acetate [RHEA:67816]
Step 6 of 6: tetraacyldisaccharide 4'-kinase (EC 2.7.1.130). Genes: lpxK (CSC94_14805, A0A2G1QKZ2)
  a lipid A disaccharide + ATP = a lipid IVA + ADP + H(+) [RHEA:67840]
